9305 (GEMsforTrophicLevels): Fatty acid activation (cytosolic)
Organism: Sarcophilus harrisii
67 reactions and 15 genes.

reaction | equation | compartment | EC | gene rule | PMID
HMR_0156: Carboxylic Acid:Coa Ligase (AMP-Forming) | AMP + butyryl-CoA + PPi <=> ATP + butyrate + CoA | cytosol | 6.2.1.2 | ACSM3 or ACSM5 or LOC100932504 or LOC100932766 | -
HMR_0165: Butyrate Coenzyme A Ligase | AMP + pentanoyl-CoA + PPi <=> ATP + CoA + valeric acid | cytosol | 6.2.1.2 | ACSM3 or ACSM5 or LOC100932504 or LOC100932766 | -
HMR_0168: Butyrate Coenzyme A Ligase | AMP + hexanoyl-CoA + PPi <=> ATP + CoA + hexanoic acid | cytosol | 6.2.1.2 | ACSM3 or ACSM5 or LOC100932504 or LOC100932766 | -
HMR_0171: Butyrate Coenzyme A Ligase | AMP + heptanoyl-CoA + PPi <=> ATP + CoA + heptylic acid | cytosol | 6.2.1.2 | ACSM3 or ACSM5 or LOC100932504 or LOC100932766 | -
HMR_0174 | AMP + octanoyl-CoA + PPi <=> ATP + CoA + octanoic acid | cytosol | 6.2.1.2 | ACSM3 or ACSM5 or LOC100932504 or LOC100932766 | -
HMR_0177: Butyrate Coenzyme A Ligase | AMP + nonanoyl-CoA + PPi <=> ATP + CoA + nonanoic acid | cytosol | 6.2.1.2 | ACSM3 or ACSM5 or LOC100932504 or LOC100932766 | -
HMR_0180: Butyrate Coenzyme A Ligase | AMP + decanoyl-CoA + PPi <=> ATP + CoA + decanoic acid | cytosol | 6.2.1.2 | ACSM3 or ACSM5 or LOC100932504 or LOC100932766 | -
HMR_0184: Butyrate Coenzyme A Ligase | AMP + PPi + undecanoyl-CoA <=> ATP + CoA + undecylic acid | cytosol | 6.2.1.2 | ACSM3 or ACSM5 or LOC100932504 or LOC100932766 | -
HMR_0188: Long-Chain-Fatty-Acid Coenzyme A Ligase | AMP + lauroyl-CoA + PPi <=> ATP + CoA + lauric acid | cytosol | 6.2.1.3 | ACSL4 or MEIKIN or ACSL1 or ACSBG2 or LOC100928262 or SLC27A2 or ACSL3 or ACSL5 or ACSBG1 | -
HMR_0192: Long-Chain-Fatty-Acid Coenzyme A Ligase | AMP + PPi + tridecanoyl-CoA <=> ATP + CoA + tridecylic acid | cytosol | 6.2.1.3 | ACSL4 or MEIKIN or ACSL1 or ACSBG2 or LOC100928262 or SLC27A2 or ACSL3 or ACSL5 or ACSBG1 | -
HMR_0196 | AMP + myristoyl-CoA + PPi <=> ATP + CoA + myristic acid | cytosol | 6.2.1.3 | ACSL4 or MEIKIN or ACSL1 or ACSBG2 or LOC100928262 or SLC27A2 or ACSL3 or ACSL5 or ACSBG1 | -
HMR_0200: Long-Chain-Fatty-Acid Coenzyme A Ligase | (9E)-tetradecenoic acid + ATP + CoA <=> (9E)-tetradecenoyl-CoA + AMP + PPi | cytosol | 6.2.1.3 | ACSL4 or MEIKIN or ACSL1 or ACSBG2 or LOC100928262 or SLC27A2 or ACSL3 or ACSL5 or ACSBG1 | -
HMR_0204: Long-Chain-Fatty-Acid Coenzyme A Ligase | (7Z)-tetradecenoic acid + ATP + CoA <=> (7Z)-tetradecenoyl-CoA + AMP + PPi | cytosol | 6.2.1.3 | ACSL4 or MEIKIN or ACSL1 or ACSBG2 or LOC100928262 or SLC27A2 or ACSL3 or ACSL5 or ACSBG1 | -
HMR_0209: Long-Chain-Fatty-Acid Coenzyme A Ligase | 5-tetradecenoyl-CoA + AMP + PPi <=> ATP + CoA + physeteric acid | cytosol | 6.2.1.3 | ACSL4 or MEIKIN or ACSL1 or ACSBG2 or LOC100928262 or SLC27A2 or ACSL3 or ACSL5 or ACSBG1 | -
HMR_0213 | AMP + pentadecanoyl-CoA + PPi <=> ATP + CoA + pentadecylic acid | cytosol | 6.2.1.3 | ACSL4 or MEIKIN or ACSL1 or ACSBG2 or LOC100928262 or SLC27A2 or ACSL3 or ACSL5 or ACSBG1 | -
HMR_0217 | AMP + palmitoyl-CoA + PPi <=> ATP + CoA + palmitate | cytosol | 6.2.1.3 | ACSL4 or MEIKIN or ACSL1 or ACSBG2 or LOC100928262 or SLC27A2 or ACSL3 or ACSL5 or ACSBG1 | 8584017, 10548543, 17379924, 17681178
HMR_0226 | AMP + palmitoleoyl-CoA + PPi <=> ATP + CoA + palmitolate | cytosol | 6.2.1.3 | ACSL4 or MEIKIN or ACSL1 or ACSBG2 or LOC100928262 or SLC27A2 or ACSL3 or ACSL5 or ACSBG1 | 8584017, 9784915, 10479480
HMR_0233: Long-Chain-Fatty-Acid Coenzyme A Ligase | 7-hexadecenoyl-CoA + AMP + PPi <=> 7-palmitoleic acid + ATP + CoA | cytosol | 6.2.1.3 | ACSL4 or MEIKIN or ACSL1 or ACSBG2 or LOC100928262 or SLC27A2 or ACSL3 or ACSL5 or ACSBG1 | -
HMR_0237 | AMP + heptadecanoyl-CoA + PPi <=> ATP + CoA + margaric acid | cytosol | 6.2.1.3 | ACSL4 or MEIKIN or ACSL1 or ACSBG2 or LOC100928262 or SLC27A2 or ACSL3 or ACSL5 or ACSBG1 | -
HMR_0241: Long-Chain-Fatty-Acid Coenzyme A Ligase | (10Z)-heptadecenoic acid + ATP + CoA <=> (10Z)-heptadecenoyl-CoA + AMP + PPi | cytosol | 6.2.1.3 | ACSL4 or MEIKIN or ACSL1 or ACSBG2 or LOC100928262 or SLC27A2 or ACSL3 or ACSL5 or ACSBG1 | -
HMR_0245: Long-Chain-Fatty-Acid Coenzyme A Ligase | 9-heptadecenoyl-CoA + AMP + PPi <=> 9-heptadecylenic acid + ATP + CoA | cytosol | 6.2.1.3 | ACSL4 or MEIKIN or ACSL1 or ACSBG2 or LOC100928262 or SLC27A2 or ACSL3 or ACSL5 or ACSBG1 | -
HMR_0249 | AMP + PPi + stearoyl-CoA <=> ATP + CoA + stearate | cytosol | 6.2.1.3 | ACSL4 or MEIKIN or ACSL1 or ACSBG2 or LOC100928262 or LOC100913369 or SLC27A2 or ACSL3 or ACSL5 or ACSBG1 or LOC116419022 | 8584017
HMR_0255: Long-Chain-Fatty-Acid Coenzyme A Ligase | (13Z)-octadecenoic acid + ATP + CoA <=> (13Z)-octadecenoyl-CoA + AMP + PPi | cytosol | 6.2.1.3 | ACSL4 or MEIKIN or ACSL1 or ACSBG2 or LOC100928262 or SLC27A2 or ACSL3 or ACSL5 or ACSBG1 | -
HMR_0271: Long-Chain-Fatty-Acid Coenzyme A Ligase | (13Z)-octadecenoyl-CoA + AMP + PPi <=> (7Z)-octadecenoic acid + ATP + CoA | cytosol | 6.2.1.3 | ACSL4 or MEIKIN or ACSL1 or ACSBG2 or LOC100928262 or SLC27A2 or ACSL3 or ACSL5 or ACSBG1 | -
HMR_0259 | AMP + cis-vaccenoyl-CoA + PPi <=> ATP + cis-vaccenic acid + CoA | cytosol | 6.2.1.3 | ACSL4 or MEIKIN or ACSL1 or ACSBG2 or LOC100928262 or SLC27A2 or ACSL3 or ACSL5 or ACSBG1 | -
HMR_0263 | ATP + CoA + oleate => AMP + oleoyl-CoA + PPi | cytosol | 6.2.1.3 | ACSL4 or MEIKIN or ACSL1 or ACSBG2 or LOC100928262 or SLC27A2 or ACSL3 or ACSL5 or ACSBG1 | 8584017
HMR_0267: Long-Chain-Fatty-Acid Coenzyme A Ligase | (9E)-octadecenoyl-CoA + AMP + PPi <=> ATP + CoA + elaidate | cytosol | 6.2.1.3 | ACSL4 or MEIKIN or ACSL1 or ACSBG2 or LOC100928262 or SLC27A2 or ACSL3 or ACSL5 or ACSBG1 | -
HMR_0275 | (6Z,9Z)-octadecadienoic acid + ATP + CoA <=> (6Z,9Z)-octadecadienoyl-CoA + AMP + PPi | cytosol | 6.2.1.3 | ACSL4 or MEIKIN or ACSL1 or ACSBG2 or LOC100928262 or SLC27A2 or ACSL3 or ACSL5 or ACSBG1 | -
HMR_0279: Long-Chain-Fatty-Acid Coenzyme A Ligase | AMP + nonadecanoyl-CoA + PPi <=> ATP + CoA + nonadecylic acid | cytosol | 6.2.1.3 | ACSL4 or MEIKIN or ACSL1 or ACSBG2 or LOC100928262 or SLC27A2 or ACSL3 or ACSL5 or ACSBG1 | -
HMR_0283 | AMP + eicosanoyl-CoA + PPi <=> ATP + CoA + eicosanoate | cytosol | 6.2.1.3 | ACSL4 or MEIKIN or ACSL1 or ACSBG2 or LOC100928262 or SLC27A2 or ACSL3 or ACSL5 or ACSBG1 | -
HMR_0289: Long-Chain-Fatty-Acid Coenzyme A Ligase | (13Z)-eicosenoic acid + ATP + CoA <=> (13Z)-eicosenoyl-CoA + AMP + PPi | cytosol | 6.2.1.3 | ACSL4 or MEIKIN or ACSL1 or ACSBG2 or LOC100928262 or SLC27A2 or ACSL3 or ACSL5 or ACSBG1 | -
HMR_0293: Long-Chain-Fatty-Acid Coenzyme A Ligase | (11Z)-eicosenoyl-CoA + AMP + PPi <=> ATP + cis-gondoic acid + CoA | cytosol | 6.2.1.3 | ACSL4 or MEIKIN or ACSL1 or ACSBG2 or LOC100928262 or SLC27A2 or ACSL3 or ACSL5 or ACSBG1 | -
HMR_0297: Long-Chain-Fatty-Acid Coenzyme A Ligase | 9-eicosenoic acid + ATP + CoA <=> 9-eicosenoyl-CoA + AMP + PPi | cytosol | 6.2.1.3 | ACSL4 or MEIKIN or ACSL1 or ACSBG2 or LOC100928262 or SLC27A2 or ACSL3 or ACSL5 or ACSBG1 | -
HMR_0301: Long-Chain-Fatty-Acid Coenzyme A Ligase | (8Z,11Z)-eicosadienoyl-CoA + AMP + PPi <=> 8,11-eicosadienoic acid + ATP + CoA | cytosol | 6.2.1.3 | ACSL4 or MEIKIN or ACSL1 or ACSBG2 or LOC100928262 or SLC27A2 or ACSL3 or ACSL5 or ACSBG1 | -
HMR_0305: Long-Chain-Fatty-Acid Coenzyme A Ligase | (5Z,8Z,11Z)-eicosatrienoyl-CoA + AMP + PPi <=> ATP + CoA + mead acid | cytosol | 6.2.1.3 | ACSL4 or MEIKIN or ACSL1 or ACSBG2 or LOC100928262 or SLC27A2 or ACSL3 or ACSL5 or ACSBG1 | -
HMR_0309: Long-Chain-Fatty-Acid Coenzyme A Ligase | AMP + heneicosanoyl-CoA + PPi <=> ATP + CoA + henicosanoic acid | cytosol | 6.2.1.3 | ACSL4 or MEIKIN or ACSL1 or ACSBG2 or LOC100928262 or SLC27A2 or ACSL3 or ACSL5 or ACSBG1 | -
HMR_0313 | AMP + docosanoyl-CoA + PPi <=> ATP + behenic acid + CoA | cytosol | 6.2.1.3 | ACSL4 or MEIKIN or ACSL1 or ACSBG2 or LOC100928262 or SLC27A2 or ACSL3 or ACSL5 or ACSBG1 | -
HMR_0319: Long-Chain-Fatty-Acid Coenzyme A Ligase | (13Z)-docosenoyl-CoA + AMP + PPi <=> ATP + cis-erucic acid + CoA | cytosol | 6.2.1.3 | ACSL4 or MEIKIN or ACSL1 or ACSBG2 or LOC100928262 or SLC27A2 or ACSL3 or ACSL5 or ACSBG1 | -
HMR_0323: Long-Chain-Fatty-Acid Coenzyme A Ligase | (11Z)-docosenoyl-CoA + AMP + PPi <=> ATP + cis-cetoleic acid + CoA | cytosol | 6.2.1.3 | ACSL4 or MEIKIN or ACSL1 or ACSBG2 or LOC100928262 or SLC27A2 or ACSL3 or ACSL5 or ACSBG1 | -
HMR_0327: Long-Chain-Fatty-Acid Coenzyme A Ligase | AMP + PPi + tricosanoyl-CoA <=> ATP + CoA + tricosanoic acid | cytosol | 6.2.1.3 | ACSL4 or MEIKIN or ACSL1 or ACSBG2 or LOC100928262 or SLC27A2 or ACSL3 or ACSL5 or ACSBG1 | -
HMR_0331 | AMP + PPi + tetracosanoyl-CoA <=> ATP + CoA + lignocerate | cytosol | 6.2.1.3 | ACSL4 or MEIKIN or ACSL1 or ACSBG2 or LOC100928262 or SLC27A2 or ACSL3 or ACSL5 or ACSBG1 | -
HMR_0337 | (15Z)-tetracosenoyl-CoA + AMP + PPi <=> ATP + CoA + nervonic acid | cytosol | 6.2.1.3 | ACSL4 or MEIKIN or ACSL1 or ACSBG2 or LOC100928262 or SLC27A2 or ACSL3 or ACSL5 or ACSBG1 | -
HMR_0341 | AMP + hexacosanoyl-CoA + PPi <=> ATP + cerotic acid + CoA | cytosol | 6.2.1.3 | ACSL4 or MEIKIN or ACSL1 or ACSBG2 or LOC100928262 or SLC27A2 or ACSL3 or ACSL5 or ACSBG1 | -
HMR_0345: Long-Chain-Fatty-Acid Coenzyme A Ligase | AMP + hexacosenoyl-CoA + PPi <=> ATP + CoA + ximenic acid | cytosol | 6.2.1.3 | ACSL4 or MEIKIN or ACSL1 or ACSBG2 or LOC100928262 or SLC27A2 or ACSL3 or ACSL5 or ACSBG1 | -
HMR_0349 | AMP + linolenoyl-CoA + PPi <=> ATP + CoA + linolenate | cytosol | 6.2.1.3 | ACSL4 or MEIKIN or ACSL1 or ACSBG2 or LOC100928262 or SLC27A2 or ACSL3 or ACSL5 or ACSBG1 | -
HMR_0353 | (6Z,9Z,12Z,15Z)-octadecatetraenoyl-CoA + AMP + PPi <=> ATP + CoA + stearidonic acid | cytosol | 6.2.1.3 | ACSL4 or MEIKIN or ACSL1 or ACSBG2 or LOC100928262 or SLC27A2 or ACSL3 or ACSL5 or ACSBG1 | -
HMR_0357 | (8Z,11Z,14Z,17Z)-eicosatetraenoyl-CoA + AMP + PPi <=> ATP + CoA + omega-3-arachidonic acid | cytosol | 6.2.1.3 | ACSL4 or MEIKIN or ACSL1 or ACSBG2 or LOC100928262 or SLC27A2 or ACSL3 or ACSL5 or ACSBG1 | -
HMR_0361 | (5Z,8Z,11Z,14Z,17Z)-eicosapentaenoyl-CoA + AMP + PPi <=> ATP + CoA + EPA | cytosol | 6.2.1.3 | ACSL4 or MEIKIN or ACSL1 or ACSBG2 or LOC100928262 or SLC27A2 or ACSL3 or ACSL5 or ACSBG1 | 10479480, 9784915
HMR_0365 | (7Z,10Z,13Z,16Z,19Z)-docosapentaenoyl-CoA + AMP + PPi <=> ATP + CoA + DPA | cytosol | 6.2.1.3 | ACSL4 or MEIKIN or ACSL1 or ACSBG2 or LOC100928262 or SLC27A2 or ACSL3 or ACSL5 or ACSBG1 | -
HMR_0369 | (9Z,12Z,15Z,18Z,21Z)-TPA + ATP + CoA <=> (9Z,12Z,15Z,18Z,21Z)-tetracosapentaenoyl-CoA + AMP + PPi | cytosol | 6.2.1.3 | ACSL4 or MEIKIN or ACSL1 or ACSBG2 or LOC100928262 or SLC27A2 or ACSL3 or ACSL5 or ACSBG1 | -
HMR_0373 | (6Z,9Z,12Z,15Z,18Z,21Z)-THA + ATP + CoA <=> (6Z,9Z,12Z,15Z,18Z,21Z)-tetracosahexaenoyl-CoA + AMP + PPi | cytosol | 6.2.1.3 | ACSL4 or MEIKIN or ACSL1 or ACSBG2 or LOC100928262 or SLC27A2 or ACSL3 or ACSL5 or ACSBG1 | 9784915
HMR_0377 | (4Z,7Z,10Z,13Z,16Z,19Z)-docosahexaenoyl-CoA + AMP + PPi <=> ATP + CoA + DHA | cytosol | 6.2.1.3 | ACSL4 or MEIKIN or ACSL1 or ACSBG2 or LOC100928262 or SLC27A2 or ACSL3 or ACSL5 or ACSBG1 | -
HMR_0381: Long-Chain-Fatty-Acid Coenzyme A Ligase | (11Z,14Z,17Z)-eicosatrienoic acid + ATP + CoA <=> (11Z,14Z,17Z)-eicosatrienoyl-CoA + AMP + PPi | cytosol | 6.2.1.3 | ACSL4 or MEIKIN or ACSL1 or ACSBG2 or LOC100928262 or SLC27A2 or ACSL3 or ACSL5 or ACSBG1 | -
HMR_0385: Long-Chain-Fatty-Acid Coenzyme A Ligase | 13,16,19-docosatrienoic acid + ATP + CoA <=> 13,16,19-docosatrienoyl-CoA + AMP + PPi | cytosol | 6.2.1.3 | ACSL4 or MEIKIN or ACSL1 or ACSBG2 or LOC100928262 or SLC27A2 or ACSL3 or ACSL5 or ACSBG1 | -
HMR_0389: Long-Chain-Fatty-Acid Coenzyme A Ligase | 10,13,16,19-docosatetraenoic acid + ATP + CoA <=> 10,13,16,19-docosatetraenoyl-CoA + AMP + PPi | cytosol | 6.2.1.3 | ACSL4 or MEIKIN or ACSL1 or ACSBG2 or LOC100928262 or SLC27A2 or ACSL3 or ACSL5 or ACSBG1 | -
HMR_0393: Long-Chain-Fatty-Acid Coenzyme A Ligase | 12,15,18,21-tetracosatetraenoic acid + ATP + CoA <=> 12,15,18,21-tetracosatetraenoyl-CoA + AMP + PPi | cytosol | 6.2.1.3 | ACSL4 or MEIKIN or ACSL1 or ACSBG2 or LOC100928262 or SLC27A2 or ACSL3 or ACSL5 or ACSBG1 | -
HMR_0397 | AMP + linoleoyl-CoA + PPi <=> ATP + CoA + linoleate | cytosol | 6.2.1.3 | ACSL4 or MEIKIN or ACSL1 or ACSBG2 or LOC100928262 or SLC27A2 or ACSL3 or ACSL5 or ACSBG1 | 8584017
HMR_0401 | AMP + gamma-linolenoyl-CoA + PPi <=> ATP + CoA + gamma-linolenate | cytosol | 6.2.1.3 | ACSL4 or MEIKIN or ACSL1 or ACSBG2 or LOC100928262 or SLC27A2 or ACSL3 or ACSL5 or ACSBG1 | 8584017
HMR_0405 | AMP + dihomo-gamma-linolenoyl-CoA + PPi <=> ATP + CoA + dihomo-gamma-linolenate | cytosol | 6.2.1.3 | ACSL4 or MEIKIN or ACSL1 or ACSBG2 or LOC100928262 or SLC27A2 or ACSL3 or ACSL5 or ACSBG1 | -
HMR_0409 | AMP + arachidonyl-CoA + PPi <=> arachidonate + ATP + CoA | cytosol | 6.2.1.3 | ACSL4 or MEIKIN or ACSL1 or ACSBG2 or LOC100928262 or SLC27A2 or ACSL3 or ACSL5 or ACSBG1 | 8584017, 12525535, 11889465
HMR_0413 | (7Z,10Z,13Z,16Z)-docosatetraenoyl-CoA + AMP + PPi <=> adrenic acid + ATP + CoA | cytosol | 6.2.1.3 | ACSL4 or MEIKIN or ACSL1 or ACSBG2 or LOC100928262 or SLC27A2 or ACSL3 or ACSL5 or ACSBG1 | -
HMR_0417 | (9Z,12Z,15Z,18Z)-TTA + ATP + CoA <=> (9Z,12Z,15Z,18Z)-tetracosatetraenoyl-CoA + AMP + PPi | cytosol | 6.2.1.3 | ACSL4 or MEIKIN or ACSL1 or ACSBG2 or LOC100928262 or SLC27A2 or ACSL3 or ACSL5 or ACSBG1 | -
HMR_0421 | (6Z,9Z,12Z,15Z,18Z)-TPA + ATP + CoA <=> (6Z,9Z,12Z,15Z,18Z)-tetracosapentaenoyl-CoA + AMP + PPi | cytosol | 6.2.1.3 | ACSL4 or MEIKIN or ACSL1 or ACSBG2 or LOC100928262 or SLC27A2 or ACSL3 or ACSL5 or ACSBG1 | 10479480, 9784915
HMR_0425 | (4Z,7Z,10Z,13Z,16Z)-DPA + ATP + CoA <=> (4Z,7Z,10Z,13Z,16Z)-docosapentaenoyl-CoA + AMP + PPi | cytosol | 6.2.1.3 | ACSL4 or MEIKIN or ACSL1 or ACSBG2 or LOC100928262 or SLC27A2 or ACSL3 or ACSL5 or ACSBG1 | -
HMR_0429: Long-Chain-Fatty-Acid Coenzyme A Ligase | (11Z,14Z)-eicosadienoic acid + ATP + CoA <=> (11Z,14Z)-eicosadienoyl-CoA + AMP + PPi | cytosol | 6.2.1.3 | ACSL4 or MEIKIN or ACSL1 or ACSBG2 or LOC100928262 or SLC27A2 or ACSL3 or ACSL5 or ACSBG1 | -
HMR_0433: Long-Chain-Fatty-Acid Coenzyme A Ligase | (13Z,16Z)-docosadienoic acid + ATP + CoA <=> (13Z,16Z)-docosadienoyl-CoA + AMP + PPi | cytosol | 6.2.1.3 | ACSL4 or MEIKIN or ACSL1 or ACSBG2 or LOC100928262 or SLC27A2 or ACSL3 or ACSL5 or ACSBG1 | -
HMR_0437: Long-Chain-Fatty-Acid Coenzyme A Ligase | 10,13,16-docosatrienoyl-CoA + AMP + PPi <=> 10,13,16-docosatriynoic acid + ATP + CoA | cytosol | 6.2.1.3 | ACSL4 or MEIKIN or ACSL1 or ACSBG2 or LOC100928262 or SLC27A2 or ACSL3 or ACSL5 or ACSBG1 | -

Genes: ACSM3, ACSM5, LOC100932504, LOC100932766, ACSL4, MEIKIN, ACSL1, ACSBG2, LOC100928262, SLC27A2, ACSL3, ACSL5, ACSBG1, LOC100913369, LOC116419022